# Cytoskeleton organisation > actin and tubulin folding > post-CCT Tubulin folding pathway > TFC tubulin folding cofactors > cofactor (TFC-A)

Organism: Eragrostis curvula
Source: MapMan bin assignment (PLAZA 5.0)

Genes assigned to this bin (1):
- EJB05_19215

Identifier: 20.3.3.1.1
Parent bin: Cytoskeleton organisation > actin and tubulin folding > post-CCT Tubulin folding pathway > TFC tubulin folding cofactors
